Organism: Zea mays
Source: MapMan bin assignment (MapMan store resource 537)

Genes assigned to this bin (3):
- LOC100191319 (uncharacterized LOC100191319)
- LOC100382000 (uncharacterized LOC100382000)
- LOC103653253 (ubiquitin carboxyl-terminal hydrolase 2)

MapMan bin: Protein homeostasis > ubiquitin-proteasome system > ubiquitin-fold protein deconjugation > ubiquitin deconjugation > UCH deubiquitinase activities > deubiquitinase (UCH1/2)
Identifier: 19.2.3.1.3.1
Parent bin: Protein homeostasis > ubiquitin-proteasome system > ubiquitin-fold protein deconjugation > ubiquitin deconjugation > UCH deubiquitinase activities
